Organism: Homo sapiens

Components:
- PCF11 (Pre-mRNA cleavage complex 2 protein Pcf11, UniProt O94913)
- POLR2I (DNA-directed RNA polymerase II subunit RPB9, UniProt P36954)
- MPLKIP (M-phase-specific PLK1-interacting protein, UniProt Q8TAP9)
- NDOR1 (NADPH-dependent diflavin oxidoreductase 1, UniProt Q9UHB4)

hu.MAP: huMAP3_13730.1
Evidence: machine learning method evidence used in automatic assertion (ECO:0008004)

Complex: Predicted complex MPLKIP-NDOR1-PCF11-POLR2I
Complex Portal accession: CPX-24835